Pathway: Glucagon signaling pathway - Eptesicus fuscus (big brown bat)
KEGG pathway efus04922
Organism: Eptesicus fuscus (big brown bat) (Eukaryotes > Animals > Mammals > Chiroptera)
Projected from a reference pathway through KEGG orthologs, so not all of it need apply to this organism.
Class: Organismal Systems > Endocrine system

Glucagon is conventionally regarded as a counterregulatory hormone for insulin and plays a critical anti-hypoglycemic role by maintaining glucose homeostasis in both animals and humans. To increase blood glucose, glucagon promotes hepatic glucose output by increasing glycogenolysis and gluconeogenesis and by decreasing glycogenesis and glycolysis in a concerted fashion via multiple mechanisms. Glucagon also stimulates hepatic mitochondrial beta-oxidation to supply energy for glucose production. Glucagon performs its main effect via activation of adenylate cyclase. The adenylate-cyclase-derived cAMP activates protein kinase A (PKA), which then phosphorylates downstream targets, such as cAMP response element binding protein (CREB) and the bifunctional enzyme 6-phosphofructo-2-kinase/ fructose-2,6-bisphosphatase (one of the isoforms being PFK/FBPase 1, encoded by PFKFB1).

Interactions and regulation (reference wiring, genes placed by orthology):
* AKT2/AKT3/AKT1 activates PDE3B.
* PDE3B inhibits 3',5'-Cyclic AMP.
* 3',5'-Cyclic AMP activates PRKACB/PRKACA.
* PRKACB/PRKACA activates CREB1 group (CREB1, ATF2, ATF4, CREB3, CREB3L1, CREB3L2, CREB3L3, CREB3L4, CREB5), ITPR1/ITPR2/ITPR3, PFKFB1 and the complex of PHKB group (PHKB, PHKA2, PHKA1, PHKG1, PHKG2) + CALML4 group (CALML4, CALM1, CALM3, CALML5, CALM2, CALML6, 103293186 [CALM], 103298573 [CALM], 103304916 [CALM], 129148572 [CALM]) by phosphorylation.
* PRKACB/PRKACA inhibits SIK2, GYS2/GYS1 and PKM by phosphorylation.
* PRKACB/PRKACA indirectly activates PPP4R3A group (PPP4R3A, PPP4R3B, PPP4C, 103298431 [SMEK]) and PRKAA2 group (PRKAA2, PRKAA1, PRKAB1, PRKAB2, PRKAG1, PRKAG3, PRKAG2, 103292057 [PRKAG]).
* CREB1 group changes state to CREB1 group.
* PPP4R3A group inhibits CRTC2 by dephosphorylation.
* CRTC2 changes state to CRTC2.
* SIK2 inhibits CRTC2 by phosphorylation.
* PRKAA2 group inhibits ACACA/ACACB by phosphorylation.
* The complex of PHKB group + CALML4 group activates PYGL/PYGB/PYGM by phosphorylation.
* The complex of CREB1 group + CRTC2 + CREBBP/EP300 induces expression of PPARGC1A, SIK1, G6PC3/G6PC1, PCK1/PCK2 and CPT1A/CPT1B/CPT1C.
* PPARGC1A changes state to PPARGC1A.
* SIK1 inhibits CRTC2 by phosphorylation.
* GCG activates GCGR.
* GCGR activates GNAS/103285922 [GNAS] and 129147180 [GNAQ].
* 129147180 [GNAQ] activates PLCB1 group (PLCB1, PLCB4, PLCB2, PLCB3).
* PLCB1 group activates D-myo-Inositol 1,4,5-trisphosphate.
* D-myo-Inositol 1,4,5-trisphosphate activates ITPR1/ITPR2/ITPR3.
* GNAS/103285922 [GNAS] activates ADCY2.
* ADCY2 activates 3',5'-Cyclic AMP.
* Calcium cation activates CAMK2G group (CAMK2G, CAMK2A, CAMK2D, CAMK2B) and PPP3CB group (PPP3CB, PPP3CC, PPP3CA, PPP3R2, PPP3R1).
* PPP3CB group activates CRTC2 by dephosphorylation.
* CAMK2G group indirectly activates FOXO1 by phosphorylation.
* FOXO1 changes state to FOXO1.
* The complex of PPARGC1A + PPARA induces expression of G6PC3/G6PC1, PCK1/PCK2 and CPT1A/CPT1B/CPT1C.
* The complex of PPARGC1A + FOXO1 induces expression of G6PC3/G6PC1, PCK1/PCK2 and CPT1A/CPT1B/CPT1C.
* Malonyl-CoA inhibits CPT1A/CPT1B/CPT1C.
* PRMT1 activates FOXO1.
* beta-D-Fructose 2,6-bisphosphate activates PFKM/PFKL/PFKP.
* beta-D-Fructose 2,6-bisphosphate inhibits FBP2/FBP1.

Genes:
* LDHB (103285143): L-lactate dehydrogenase B chain isoform X1 [K00016; EC 1.1.1.27]
* LDHC (103292729): L-lactate dehydrogenase C chain [K00016; EC 1.1.1.27]
* LDHA (103292731): L-lactate dehydrogenase A chain isoform X1 [K00016; EC 1.1.1.27]
* 103292799: LOW QUALITY PROTEIN: L-lactate dehydrogenase A-like 6A [K00016; EC 1.1.1.27]
* 103297940: L-lactate dehydrogenase A-like 6A [K00016; EC 1.1.1.27]
* 103301877: L-lactate dehydrogenase A chain-like [K00016; EC 1.1.1.27]
* 103304833: L-lactate dehydrogenase A chain-like [K00016; EC 1.1.1.27]
* PDHA2 (103287839): pyruvate dehydrogenase E1 component subunit alpha, testis-specific form, mitochondrial [K00161; EC 1.2.4.1]
* PDHA1 (103297812): pyruvate dehydrogenase E1 component subunit alpha, somatic form, mitochondrial [K00161; EC 1.2.4.1]
* PDHB (103290392): pyruvate dehydrogenase E1 component subunit beta, mitochondrial [K00162; EC 1.2.4.1]
* PYGL (103283751): glycogen phosphorylase, liver form [K00688; EC 2.4.1.1]
* PYGB (103285726): glycogen phosphorylase, brain form [K00688; EC 2.4.1.1]
* PYGM (103302055): glycogen phosphorylase, muscle form [K00688; EC 2.4.1.1]
* GYS2 (103285142): glycogen [starch] synthase, liver isoform X1 [K00693; EC 2.4.1.11]
* GYS1 (103297644): glycogen [starch] synthase, muscle [K00693; EC 2.4.1.11]
* PFKM (103285238): ATP-dependent 6-phosphofructokinase, muscle type isoform X1 [K00850; EC 2.7.1.11]
* PFKL (103289780): ATP-dependent 6-phosphofructokinase, liver type [K00850; EC 2.7.1.11]
* PFKP (103300829): ATP-dependent 6-phosphofructokinase, platelet type isoform X1 [K00850; EC 2.7.1.11]
* PHKG1 (103286068): phosphorylase b kinase gamma catalytic chain, skeletal muscle/heart isoform [K00871; EC 2.7.11.19]
* PHKG2 (103296250): phosphorylase b kinase gamma catalytic chain, liver/testis isoform [K00871; EC 2.7.11.19]
* PKM (103294955): pyruvate kinase PKM isoform X1 [K00873; EC 2.7.1.40]
* G6PC3 (103293042): glucose-6-phosphatase 3 isoform X1 [K01084; EC 3.1.3.9]
* G6PC1 (103293066): glucose-6-phosphatase catalytic subunit 1 [K01084; EC 3.1.3.9]
* PCK1 (103285773): phosphoenolpyruvate carboxykinase, cytosolic [GTP] [K01596; EC 4.1.1.32]
* PCK2 (103301495): phosphoenolpyruvate carboxykinase [GTP], mitochondrial [K01596; EC 4.1.1.32]
* PGAM1 (103288441): phosphoglycerate mutase 1 [K01834; EC 5.4.2.11]
* PGAM2 (103303608): phosphoglycerate mutase 2 [K01834; EC 5.4.2.11]
* ACACB (103286902): acetyl-CoA carboxylase 2 [K01946; EC 6.4.1.2, 6.3.4.14, 2.1.3.15]
* CALML4 (103283955): LOW QUALITY PROTEIN: calmodulin-like protein 4 [K02183]
* CALM1 (103292236): calmodulin-1 isoform X2 [K02183]
* 103293186: calmodulin-1-like [K02183]
* CALM3 (103297693): calmodulin-3 isoform X1 [K02183]
* CALML5 (103298572): calmodulin-like protein 5 [K02183]
* 103298573: calmodulin-like protein 3 [K02183]
* 103304916: calmodulin-1-like [K02183]
* CALM2 (103305414): calmodulin-2 [K02183]
* 129148572: calmodulin-1-like [K02183]
* CALML6 (129150189): calmodulin-like protein 6 [K02183]
* FBP2 (103297883): fructose-1,6-bisphosphatase isozyme 2 isoform X1 [K03841; EC 3.1.3.11]
* FBP1 (103297911): fructose-1,6-bisphosphatase 1 [K03841; EC 3.1.3.11]
* PRKACB (103284158): cAMP-dependent protein kinase catalytic subunit beta [K04345; EC 2.7.11.11]
* PRKACA (103300989): cAMP-dependent protein kinase catalytic subunit alpha isoform X2 [K04345; EC 2.7.11.11]
* PPP3CB (103289468): serine/threonine-protein phosphatase 2B catalytic subunit beta isoform isoform X1 [K04348; EC 3.1.3.16]
* PPP3CC (103295071): serine/threonine-protein phosphatase 2B catalytic subunit gamma isoform isoform X2 [K04348; EC 3.1.3.16]
* PPP3CA (103299789): protein phosphatase 3 catalytic subunit alpha [K04348; EC 3.1.3.16]
* ATF4 (103288848): cyclic AMP-dependent transcription factor ATF-4 [K04374]
* ATF2 (103283488): cyclic AMP-dependent transcription factor ATF-2 [K04450]
* AKT2 (103284312): RAC-beta serine/threonine-protein kinase isoform X2 [K04456; EC 2.7.11.1]
* AKT3 (103293483): RAC-gamma serine/threonine-protein kinase [K04456; EC 2.7.11.1]
* AKT1 (103301793): RAC-alpha serine/threonine-protein kinase isoform X1 [K04456; EC 2.7.11.1]
* CREBBP (103286158): CREB-binding protein isoform X1 [K04498; EC 2.3.1.48]
* EP300 (103288832): histone acetyltransferase p300 isoform X1 [K04498; EC 2.3.1.48]
* CAMK2G (103289578): calcium/calmodulin-dependent protein kinase type II subunit gamma isoform X1 [K04515; EC 2.7.11.17]
* CAMK2A (103295749): calcium/calmodulin-dependent protein kinase type II subunit alpha [K04515; EC 2.7.11.17]
* CAMK2D (103298154): calcium/calmodulin-dependent protein kinase type II subunit delta isoform X1 [K04515; EC 2.7.11.17]
* CAMK2B (103303624): calcium/calmodulin-dependent protein kinase type II subunit beta [K04515; EC 2.7.11.17]
* GCGR (103298351): glucagon receptor [K04583]
* GNAS (103285782): guanine nucleotide-binding protein G(s) subunit alpha isoform X4 [K04632]
* 103285922: neuroendocrine secretory protein 55-like [K04632]
* 129147180: guanine nucleotide-binding protein G(q) subunit alpha [K04634]
* ITPR1 (103300420): inositol 1,4,5-trisphosphate receptor type 1 [K04958]
* ITPR2 (103285158): inositol 1,4,5-trisphosphate receptor type 2 [K04959]
* ITPR3 (103303043): inositol 1,4,5-trisphosphate receptor type 3 [K04960]
* GCG (103283370): pro-glucagon [K05259]
* PLCB1 (103285666): 1-phosphatidylinositol 4,5-bisphosphate phosphodiesterase beta-1 [K05858; EC 3.1.4.11]
* PLCB4 (103285667): 1-phosphatidylinositol 4,5-bisphosphate phosphodiesterase beta-4 [K05858; EC 3.1.4.11]
* PLCB2 (103287505): LOW QUALITY PROTEIN: 1-phosphatidylinositol 4,5-bisphosphate phosphodiesterase beta-2 [K05858; EC 3.1.4.11]
* PLCB3 (103302044): 1-phosphatidylinositol 4,5-bisphosphate phosphodiesterase beta-3 [K05858; EC 3.1.4.11]
* CREB1 (103289363): cyclic AMP-responsive element-binding protein 1 isoform X1 [K05870]
* PPP3R2 (103286378): calcineurin subunit B type 2 [K06268]
* PPP3R1 (103291470): calcineurin subunit B type 1 [K06268]
* PHKB (103295904): phosphorylase b kinase regulatory subunit beta isoform X2 [K07190]
* PHKA2 (103297809): phosphorylase b kinase regulatory subunit alpha, liver isoform [K07190]
* PHKA1 (103300723): LOW QUALITY PROTEIN: phosphorylase b kinase regulatory subunit alpha, skeletal muscle isoform [K07190]
* PRKAA2 (103284058): 5'-AMP-activated protein kinase catalytic subunit alpha-2 [K07198; EC 2.7.11.31]
* PRKAA1 (103298839): 5'-AMP-activated protein kinase catalytic subunit alpha-1 isoform X1 [K07198; EC 2.7.11.31]
* PRKAB1 (103287096): 5'-AMP-activated protein kinase subunit beta-1 [K07199]
* PRKAB2 (103298845): 5'-AMP-activated protein kinase subunit beta-2 isoform X1 [K07199]
* PRKAG1 (103285258): 5'-AMP-activated protein kinase subunit gamma-1 isoform X2 [K07200]
* PRKAG3 (103289309): 5'-AMP-activated protein kinase subunit gamma-3 isoform X1 [K07200]
* 103292057: 5'-AMP-activated protein kinase, regulatory gamma subunit [K07200]
* PRKAG2 (103301776): 5'-AMP-activated protein kinase subunit gamma-2 [K07200]
* FOXO1 (103295646): forkhead box protein O1 [K07201]
* PPARGC1A (103284878): peroxisome proliferator-activated receptor gamma coactivator 1-alpha isoform X2 [K07202]
* PPARA (103298643): peroxisome proliferator-activated receptor alpha [K07294]
* SLC2A1 (103294834): solute carrier family 2, facilitated glucose transporter member 1 isoform X2 [K07299]
* SLC2A2 (103286732): MFS transporter, SP family, solute carrier family 2 (facilitated glucose transporter), member 2 [K07593]
* ADCY2 (103305103): adenylate cyclase type 2 [K08042; EC 4.6.1.1]
* CPT1A (103290906): carnitine O-palmitoyltransferase 1, liver isoform [K08765; EC 2.3.1.21]
* CREB5 (103291632): cyclic AMP-responsive element-binding protein 5 [K09047]
* CREB3 (103286442): cyclic AMP-responsive element-binding protein 3 isoform X1 [K09048]
* CREB3L1 (103290849): cyclic AMP-responsive element-binding protein 3-like protein 1 [K09048]
* CREB3L2 (103294106): cyclic AMP-responsive element-binding protein 3-like protein 2 [K09048]
* CREB3L3 (103294228): cyclic AMP-responsive element-binding protein 3-like protein 3 [K09048]
* CREB3L4 (103298930): cyclic AMP-responsive element-binding protein 3-like protein 4 [K09048]
* ACACA (103293198): acetyl-CoA carboxylase 1 [K11262; EC 6.4.1.2, 6.3.4.14, 2.1.3.15]
* SIRT1 (103289525): NAD-dependent protein deacetylase sirtuin-1 isoform X2 [K11411; EC 2.3.1.286]
* PRMT1 (103297622): protein arginine N-methyltransferase 1 isoform X1 [K11434; EC 2.1.1.319]
* GCK (103303605): hexokinase-4 isoform X1 [K12407; EC 2.7.1.2]
* PDE3B (103294603): cGMP-inhibited 3',5'-cyclic phosphodiesterase 3B [K13296; EC 3.1.4.17]
* PPP4C (103296279): serine/threonine-protein phosphatase 4 catalytic subunit isoform X1 [K15423; EC 3.1.3.16]
* SIK2 (103293768): serine/threonine-protein kinase SIK2 [K16311; EC 2.7.11.1]
* CRTC2 (103298932): CREB-regulated transcription coactivator 2 isoform X1 [K16333]
* PPP4R3A (103292240): serine/threonine-protein phosphatase 4 regulatory subunit 3A isoform X3 [K17491]
* 103298431: serine/threonine-protein phosphatase 4 regulatory subunit 3B-like [K17491]
* PPP4R3B (103305389): serine/threonine-protein phosphatase 4 regulatory subunit 3B isoform X7 [K17491]
* SIK1 (103289788): serine/threonine-protein kinase SIK1 isoform X1 [K19008; EC 2.7.11.1]
* PFKFB1 (103301337): 6-phosphofructo-2-kinase/fructose-2, 6-bisphosphatase 1 isoform X1 [K19028; EC 2.7.1.105, 3.1.3.46]
* CPT1B (103298661): carnitine O-palmitoyltransferase 1, muscle isoform [K19523; EC 2.3.1.21]
* CPT1C (103297764): carnitine O-palmitoyltransferase 1, brain isoform [K19524; EC 2.3.1.21]
